Pathway: Peroxisome - Xylanimonas protaetiae
KEGG pathway xya04146
Organism: Xylanimonas protaetiae (Prokaryotes > Bacteria > Actinomycetota > Xylanimonas)
Genes are placed on KEGG's reference pathway by orthology. The organism may not use every step.
Class: Cellular Processes > Transport and catabolism

Genes
  ET471_03980: acyl-CoA dehydrogenase [K00232; EC 1.3.3.6]
  ET471_05940: long-chain fatty acid--CoA ligase [K01897; EC 6.2.1.3]
  ET471_11070: long-chain fatty acid--CoA ligase [K01897; EC 6.2.1.3]
  ET471_15640: long-chain fatty acid--CoA ligase [K01897; EC 6.2.1.3]
  ET471_15790: long-chain fatty acid--CoA ligase [K01897; EC 6.2.1.3]
  ET471_09335: NAD(+) diphosphatase [K03426; EC 3.6.1.22]
  ET471_03930: NADP-dependent isocitrate dehydrogenase [K00031; EC 1.1.1.42]
  ET471_15835: superoxide dismutase [K04564; EC 1.15.1.1]
